# Limonene and pinene degradation - Aquabacter sp. L1I39
KEGG pathway aqi00903
Organism: Aquabacter sp. L1I39 (Prokaryotes > Bacteria > Alphaproteobacteria > Aquabacter)
The steps and any description are KEGG's general ones. This genome's genes are matched to them by orthology.
Class: Metabolism > Metabolism of terpenoids and polyketides

Reactions
- Perillyl aldehyde => Perillic acid. Perillyl aldehyde + H2O + NAD+ <=> Perillic acid + NADH + H+ (R06366, EC 1.2.1.3). Catalysed by aldehyde dehydrogenase (NAD+): J5J86_10490, J5J86_17935.
